Alkbh4
Organism: Mus musculus (translated from human by orthology)
Evidence: text mining, prediction, high-throughput screens or automatic expansion of pathway diagrams; not curated as such by hand
Identifier: Q9D8F1
Protein name: Alpha-ketoglutarate-dependent dioxygenase alkB homolog 4

Text-mined or predicted regulation:
Transcription factors without a cited paper, each regulates transcription of Alkbh4: E2f1 [RegNetwork, TRED, DoRothEA confidence D]; Egr1 [ENCODE-proximal]; Fos, Znf263 [PAZAR, DoRothEA confidence D]